EMBL GEMs Lonsdalea quercina subsp quercina ATCC 29281: Oxidative Phosphorylation
Organism: Lonsdalea quercina subsp quercina ATCC 29281
36 reactions and 55 genes.
The model file names no subsystems; reactions are grouped by the subsystem or pathway that their identifiers have in BiGG, VMH, KEGG or MetaCyc, so a group may be only a fragment of its pathway.

1. ATP synthase (four protons for one ATP) (periplasm), EC 3.6.3.14
   ADP [cytosol] + Phosphate [cytosol] + 4 H+ [periplasm] -> ATP [cytosol] + 3 H+ [cytosol] + H2O [cytosol]
   Genes: (atpE [WP_005976545_1] and atpD [WP_026738604_1] and atpB [WP_026743759_1] and WP_026743760.1 and atpH [WP_026743761_1] and atpA [WP_026743762_1] and atpG [WP_026743763_1] and WP_036150113.1) or (atpE [WP_005976545_1] and atpD [WP_026738604_1] and atpI [WP_026743758_1] and atpB [WP_026743759_1] and WP_026743760.1 and atpH [WP_026743761_1] and atpA [WP_026743762_1] and atpG [WP_026743763_1] and WP_036150113.1)

2. Cytochrome oxidase bd (ubiquinol-8: 2 protons)
   2 H+ [cytosol] + 0.5 O2 [cytosol] + Ubiquinol-8 [cytosol] -> H2O [cytosol] + Ubiquinone-8 [cytosol] + 2 H+ [extracellular space]
   Genes: cydB [WP_026738982_1] and cydA [WP_026743182_1]

3. Cytochrome oxidase bd (ubiquinol-8: 2 protons) (periplasm)
   2 H+ [cytosol] + 0.5 O2 [cytosol] + Ubiquinol-8 [cytosol] -> H2O [cytosol] + Ubiquinone-8 [cytosol] + 2 H+ [periplasm]
   Genes: (cydB [WP_026738982_1] and cydA [WP_026743182_1]) or (WP_026742659.1 and cydB [WP_026742660_1])

4. Cytochrome oxidase bo3 (ubiquinol-8: 2.5 protons)
   2.5 H+ [cytosol] + 0.5 O2 [cytosol] + Ubiquinol-8 [cytosol] -> H2O [cytosol] + Ubiquinone-8 [cytosol] + 2.5 H+ [extracellular space]
   Genes: cyoA [WP_026742866_1] and WP_026742867.1 and BLU64_RS01955 [WP_026742868_1] and BLU64_RS01960 [WP_026742869_1]

5. Cytochrome oxidase bo3 (ubiquinol-8: 4 protons) (periplasm)
   4 H+ [cytosol] + 0.5 O2 [cytosol] + Ubiquinol-8 [cytosol] -> H2O [cytosol] + Ubiquinone-8 [cytosol] + 4 H+ [periplasm]
   Genes: cyoA [WP_026742866_1] and WP_026742867.1 and BLU64_RS01955 [WP_026742868_1] and BLU64_RS01960 [WP_026742869_1]

6. Formate dehydrogenase (quinone-8: 2 protons), EC 1.2.2.1
   Formate [cytosol] + 3 H+ [cytosol] + Ubiquinone-8 [cytosol] -> CO2 [cytosol] + Ubiquinol-8 [cytosol] + 2 H+ [extracellular space]
   Genes: WP_026741537.1

7. Glycerol-3-phosphate dehydrogenase (ubiquinone-8)
   Glycerol 3-phosphate + Ubiquinone-8 -> Dihydroxyacetone phosphate + Ubiquinol-8  (cytosol)
   Genes: glpD [WP_081825747_1]

8. Glucose dehydrogenase (ubiquinone-8 as acceptor)
   Ubiquinone-8 [cytosol] + D-Glucose [extracellular space] + H2O [extracellular space] -> Ubiquinol-8 [cytosol] + D-Gluconate [extracellular space] + H+ [extracellular space]
   Genes: WP_026741585.1

9. Glucose dehydrogenase (ubiquinone-8 as acceptor) (periplasm)
   Ubiquinone-8 [cytosol] + D-Glucose [periplasm] + H2O [periplasm] -> Ubiquinol-8 [cytosol] + D-Gluconate [periplasm] + H+ [periplasm]
   Genes: WP_026741585.1

10. D-lactate dehydrogenase
   D-Lactate + Ubiquinone-8 -> Pyruvate + Ubiquinol-8  (cytosol)
   Genes: dld [WP_026742493_1]

11. Pyruvate oxidase
   H2O + Pyruvate + Ubiquinone-8 -> Acetate + CO2 + Ubiquinol-8  (cytosol)
   Genes: WP_026744244.1 or BLU64_RS09385 [WP_071999790_1]

12. L-Lactate dehydrogenase (ubiquinone), EC 1.1.2.3
   L-Lactate + Ubiquinone-8 -> Pyruvate + Ubiquinol-8  (cytosol)
   Genes: BLU64_RS08350 [WP_026743484_1] and BLU64_RS08345 [WP_026743485_1] and BLU64_RS08340 [WP_026743486_1]

13. NADH dehydrogenase (ubiquinone-8 & 3 protons), EC 1.6.5.3
   4 H+ [cytosol] + NADH [cytosol] + Ubiquinone-8 [cytosol] -> NAD+ [cytosol] + Ubiquinol-8 [cytosol] + 3 H+ [extracellular space]
   Genes: nuoK [WP_026739918_1] and nuoI [WP_026739920_1] and BLU64_RS06120 [WP_026739926_1] and WP_026741458.1 and nuoC [WP_026741459_1] and nuoF [WP_026741460_1] and WP_026741461.1 and nuoH [WP_026741462_1] and nuoJ [WP_026741463_1] and WP_026741464.1 and nuoM [WP_026741465_1] and WP_026741466.1 and nuoE [WP_051625411_1]

14. NADH dehydrogenase (ubiquinone-8 & 3 protons) (periplasm), EC 1.6.5.3
   4 H+ [cytosol] + NADH [cytosol] + Ubiquinone-8 [cytosol] -> NAD+ [cytosol] + Ubiquinol-8 [cytosol] + 3 H+ [periplasm]
   Genes: nuoK [WP_026739918_1] and nuoI [WP_026739920_1] and BLU64_RS06120 [WP_026739926_1] and WP_026741458.1 and nuoC [WP_026741459_1] and nuoF [WP_026741460_1] and WP_026741461.1 and nuoH [WP_026741462_1] and nuoJ [WP_026741463_1] and WP_026741464.1 and nuoM [WP_026741465_1] and WP_026741466.1 and nuoE [WP_051625411_1]

15. NADH dehydrogenase (demethylmenaquinone-8 & 3 protons) (periplasm), EC 1.6.5.3
   2-Demethylmenaquinone 8 [cytosol] + 4 H+ [cytosol] + NADH [cytosol] -> 2-Demethylmenaquinol 8 [cytosol] + NAD+ [cytosol] + 3 H+ [periplasm]
   Genes: nuoK [WP_026739918_1] and nuoI [WP_026739920_1] and BLU64_RS06120 [WP_026739926_1] and WP_026741458.1 and nuoC [WP_026741459_1] and nuoF [WP_026741460_1] and WP_026741461.1 and nuoH [WP_026741462_1] and nuoJ [WP_026741463_1] and WP_026741464.1 and nuoM [WP_026741465_1] and WP_026741466.1 and nuoE [WP_051625411_1]

16. NADH dehydrogenase (ubiquinone-8 )
   H+ + NADH + Ubiquinone-8 -> NAD+ + Ubiquinol-8  (cytosol)
   Genes: BLU64_RS05125 [WP_026742716_1]

17. NADH dehydrogenase (demethylmenaquinone-8 & 2.8 protons), EC 1.6.5.3
   2-Demethylmenaquinone 8 [cytosol] + 3.8 H+ [cytosol] + NADH [cytosol] -> 2-Demethylmenaquinol 8 [cytosol] + NAD+ [cytosol] + 2.8 H+ [extracellular space]
   Genes: nuoK [WP_026739918_1] and nuoI [WP_026739920_1] and BLU64_RS06120 [WP_026739926_1] and WP_026741458.1 and nuoC [WP_026741459_1] and nuoF [WP_026741460_1] and WP_026741461.1 and nuoH [WP_026741462_1] and nuoJ [WP_026741463_1] and WP_026741464.1 and nuoM [WP_026741465_1] and WP_026741466.1 and nuoE [WP_051625411_1]

18. NADH dehydrogenase (demethylmenaquinone-8 & 0 protons)
   2-Demethylmenaquinone 8 + H+ + NADH -> 2-Demethylmenaquinol 8 + NAD+  (cytosol)
   Genes: BLU64_RS05125 [WP_026742716_1]

19. NADPH Quinone Reductase (Ubiquinone-8)
   H+ + NADPH + Ubiquinone-8 -> NADP+ + Ubiquinol-8  (cytosol)
   Genes: BLU64_RS07370 [WP_026741753_1] or WP_026744050.1

20. NADPH Quinone Reductase (2-Demethylmenaquinone-8)
   2-Demethylmenaquinone 8 + H+ + NADPH -> 2-Demethylmenaquinol 8 + NADP+  (cytosol)
   Genes: WP_026744050.1

21. NAD transhydrogenase, EC 1.6.1.3
   NAD+ + NADPH -> NADH + NADP+  (cytosol)
   Genes: WP_026742507.1 and pntB [WP_026742508_1]

22. Succinate dehyrdogenase
   FADH2 + Ubiquinone-8 -> FAD + Ubiquinol-8  (cytosol)
   Genes: BLU64_RS01160 [WP_026743187_1] and WP_026743188.1 and sdhD [WP_026743189_1] and sdhC [WP_026743190_1]

23. Tetrathionate Dehydrogenase ubiquinone 8  periplasm
   Ubiquinol-8 [cytosol] + Tetrathionate [periplasm] -> Ubiquinone-8 [cytosol] + 2 H+ [periplasm] + 2 Thiosulfate [periplasm]

24. NAD(P) transhydrogenase, EC 1.6.1.1
   NADH [cytosol] + NADP+ [cytosol] + 2 H+ [extracellular space] -> 2 H+ [cytosol] + NAD+ [cytosol] + NADPH [cytosol]
   Genes: WP_026742507.1 and pntB [WP_026742508_1]

25. NAD(P) transhydrogenase (periplasm), EC 1.6.1.1
   NADH [cytosol] + NADP+ [cytosol] + 2 H+ [periplasm] -> 2 H+ [cytosol] + NAD+ [cytosol] + NADPH [cytosol]
   Genes: WP_026742507.1 and pntB [WP_026742508_1]

26. Thioredoxin reductase (NADPH), EC 1.8.1.9
   H+ + NADPH + Oxidized thioredoxin -> NADP+ + Reduced thioredoxin  (cytosol)
   Genes: WP_026742015.1 or trxC [WP_026743285_1] or trxB [WP_026743449_1] or (trxA [WP_026739280_1] and trxB [WP_026743449_1]) or (trxC [WP_026743285_1] and trxB [WP_026743449_1])

27. Cytochrome oxidase bd (menaquinol-8: 2 protons) (periplasm)
   2 H+ [cytosol] + Menaquinol 8 [cytosol] + 0.5 O2 [cytosol] -> H2O [cytosol] + Menaquinone 8 [cytosol] + 2 H+ [periplasm]
   Genes: cydB [WP_026738982_1] and cydA [WP_026743182_1]

28. L-Lactate dehydrogenase (menaquinone), EC 1.1.2.3
   L-Lactate + Menaquinone 8 -> Menaquinol 8 + Pyruvate  (cytosol)
   Genes: BLU64_RS08350 [WP_026743484_1] and BLU64_RS08345 [WP_026743485_1] and BLU64_RS08340 [WP_026743486_1]

29. Dimethyl sulfoxide reductase (Menaquinol 8) (periplasm)
   Menaquinol 8 [cytosol] + Dimethyl sulfoxide [periplasm] -> Menaquinone 8 [cytosol] + Dimethyl sulfide [periplasm] + H2O [periplasm]

30. NADH dehydrogenase (menaquinone-8 & 0 protons)
   H+ + Menaquinone 8 + NADH -> Menaquinol 8 + NAD+  (cytosol)
   Genes: BLU64_RS05125 [WP_026742716_1]

31. Trimethylamine N-oxide reductase (menaquinol 8) (periplasm)
   Menaquinol 8 [cytosol] + H+ [periplasm] + Trimethylamine N-oxide [periplasm] -> Menaquinone 8 [cytosol] + H2O [periplasm] + Trimethylamine [periplasm]

32. NADH dehydrogenase (menaquinone-8 & 3 protons) (periplasm), EC 1.6.5.3
   4 H+ [cytosol] + Menaquinone 8 [cytosol] + NADH [cytosol] -> Menaquinol 8 [cytosol] + NAD+ [cytosol] + 3 H+ [periplasm]
   Genes: nuoK [WP_026739918_1] and nuoI [WP_026739920_1] and BLU64_RS06120 [WP_026739926_1] and WP_026741458.1 and nuoC [WP_026741459_1] and nuoF [WP_026741460_1] and WP_026741461.1 and nuoH [WP_026741462_1] and nuoJ [WP_026741463_1] and WP_026741464.1 and nuoM [WP_026741465_1] and WP_026741466.1 and nuoE [WP_051625411_1]

33. NADH dehydrogenase (menaquinone-8 & 2 protons), EC 1.6.5.3
   3 H+ [cytosol] + Menaquinone 8 [cytosol] + NADH [cytosol] -> Menaquinol 8 [cytosol] + NAD+ [cytosol] + 2 H+ [extracellular space]
   Genes: nuoK [WP_026739918_1] and nuoI [WP_026739920_1] and BLU64_RS06120 [WP_026739926_1] and WP_026741458.1 and nuoC [WP_026741459_1] and nuoF [WP_026741460_1] and WP_026741461.1 and nuoH [WP_026741462_1] and nuoJ [WP_026741463_1] and WP_026741464.1 and nuoM [WP_026741465_1] and WP_026741466.1 and nuoE [WP_051625411_1]

34. NADPH Quinone Reductase (Menaquinone-8)
   H+ + Menaquinone 8 + NADPH -> Menaquinol 8 + NADP+  (cytosol)
   Genes: WP_026744050.1

35. Fumarate reductase
   Fumarate + Ubiquinol-8 -> Ubiquinone-8 + Succinate  (cytosol)
   Genes: BLU64_RS16205 [WP_026741135_1] and frdA [WP_026744319_1] and frdC [WP_026744320_1] and frdD [WP_026744321_1]

36. Succinate dehydrogenase (irreversible)
   Ubiquinone-8 + Succinate -> Fumarate + Ubiquinol-8  (cytosol)
   Genes: BLU64_RS01160 [WP_026743187_1] and WP_026743188.1 and sdhD [WP_026743189_1] and sdhC [WP_026743190_1]

Genes: atpE, atpD, atpB, WP_026743760.1, atpH, atpA, atpG, WP_036150113.1, atpI, cydB, cydA, WP_026742659.1, cyoA, WP_026742867.1, BLU64_RS01955, BLU64_RS01960, WP_026741537.1, BLU64_RS16205, frdA, frdC, frdD, glpD, WP_026741585.1, dld, BLU64_RS08350, BLU64_RS08345, BLU64_RS08340, BLU64_RS05125, nuoK, nuoI, BLU64_RS06120, WP_026741458.1, nuoC, nuoF, WP_026741461.1, nuoH, nuoJ, WP_026741464.1, nuoM, WP_026741466.1, nuoE, BLU64_RS07370, WP_026744050.1, WP_026742507.1, pntB, WP_026744244.1, BLU64_RS09385, BLU64_RS01160, WP_026743188.1, sdhD, sdhC, WP_026742015.1, trxC, trxB, trxA